EMBL GEMs Streptomyces albus subsp albus NRRL F 4971: Transport, Outer Membrane
Organism: Streptomyces albus subsp albus NRRL F 4971
19 reactions and 3 genes.
The model file names no subsystems; reactions are grouped by the subsystem or pathway that their identifiers have in BiGG, VMH, KEGG or MetaCyc, so a group may be only a fragment of its pathway.

1. 3,4DHBZt2 (3_4DHBZt2)
   3,4-Dihydroxybenzoate [extracellular space] <-> 3,4-Dihydroxybenzoate [periplasm]

2. 4-hydroxybenzaldehyde transport via diffusion (extracellular to periplasm) (4HBALDtex)
   4-Hydroxybenzaldehyde [extracellular space] <-> 4-Hydroxybenzaldehyde [periplasm]
   Genes: WP_078843522.1

3. 4-Hydroxybenzoate transport (extracellular) (4HBZtex)
   4-Hydroxybenzoate [extracellular space] <-> 4-Hydroxybenzoate [periplasm]
   Genes: WP_078843522.1

4. Arsenate transporter (extracellular to periplasm) (ASO4tex)
   Arsenate [extracellular space] <-> Arsenate [periplasm]
   Genes: WP_078843522.1

5. Benzaldehyde transport via diffusion (Extra-organism to periplasm) (BZALtex)
   Benzaldehyde [periplasm] <-> Benzaldehyde [extracellular space]
   Genes: WP_078843522.1

6. CHOLS LPAREN ex RPAREN (CHOLS_ex)
   Choline sulfate [extracellular space] <-> Choline sulfate [periplasm]
   Genes: WP_030544260.1

7. Deoxycytidine transport via diffusion (extracellular to periplasm) (DCYTtex)
   Deoxycytidine [extracellular space] <-> Deoxycytidine [periplasm]

8. Fatty acid (dodecanoate) transport via facilitated irreversible diffusion (extracellular to periplasm) (DDCAtexi)
   Dodecanoate (n-C12:0) [extracellular space] -> Dodecanoate (n-C12:0) [periplasm]

9. Guanine transport via diffusion (extracellular to periplasm) (GUAtex)
   Guanine [extracellular space] <-> Guanine [periplasm]
   Genes: WP_078843522.1

10. 4-hydroxyphenylacetate transport via diffusion (extracellular to periplasm) (HPAtex)
   4-Hydroxyphenylacetate [extracellular space] <-> 4-Hydroxyphenylacetate [periplasm]
   Genes: WP_030548991.1

11. Isobutyrate transport via diffusion (extracellular to periplasm) (IBTtex)
   Isobutyrate [extracellular space] <-> Isobutyrate [periplasm]
   Genes: WP_078843522.1

12. Inosine transport via diffusion (extracellular to periplasm) (INStex)
   Inosine [extracellular space] <-> Inosine [periplasm]

13. Octadecanoate transport via facilitated irreversible diffusion (extracellular to periplasm) (OCDCAtexi)
   Octadecanoate (n-C18:0) [extracellular space] -> Octadecanoate (n-C18:0) [periplasm]

14. Octadecenoate (n-C18:1) transport via facilitated irreversible diffusion (extracellular to periplasm) (OCDCEAtexi)
   Octadecenoate (n-C18:1) [extracellular space] -> Octadecenoate (n-C18:1) [periplasm]

15. Oxalate:Formate antiporter (extracellular to periplasm) (OXFOtex)
   Oxalate [extracellular space] <-> Oxalate [periplasm]
   Genes: WP_078843522.1

16. Protoheme transport irreversible out via diffusion (periplasm to extracellular) (PHEMEtiex)
   Protoheme [periplasm] -> Protoheme [extracellular space]

17. Toluene  outer membrane porin transport (TOLtex)
   Toluene [extracellular space] <-> Toluene [periplasm]
   Genes: WP_078843522.1

18. Uridine transport via diffusion (extracellular to periplasm) (URItex)
   Uridine [extracellular space] <-> Uridine [periplasm]

19. Vanillin transport via diffusion  extracellular to periplasm (VANLNtex)
   Vanillin [extracellular space] <-> Vanillin [periplasm]